A KEGG organism pathway
Organism: Halorhodospira halochloris (Prokaryotes > Bacteria > other Gammaproteobacteria > Halorhodospira)
Genes are placed on KEGG's reference pathway by orthology. The organism may not use every step.

## Reaction sequence 1 (genes listed for only part of it)
(1) Geranylgeranyl diphosphate => Prephytoene diphosphate. 2 Geranylgeranyl diphosphate <=> Diphosphate + Prephytoene diphosphate (R02065, EC 2.5.1.32). Catalysed by 15-cis-phytoene synthase: HH1059_06230.
(2) Prephytoene diphosphate => 15-cis-Phytoene. Prephytoene diphosphate <=> Diphosphate + 15-cis-Phytoene (R04218, EC 2.5.1.32). Catalysed by 15-cis-phytoene synthase: HH1059_06230.
(3) 15-cis-Phytoene => 15,9'-dicis-Phytofluene. Reaction R09653. No gene is listed for this step.
(4) 15,9'-dicis-Phytofluene => 9,15,9'-tricis-zeta-Carotene. Reaction R09654. No gene is listed for this step.
(5) 9,15,9'-tricis-zeta-Carotene => 9,9'-dicis-zeta-Carotene. Reaction R09655. No gene is listed for this step.
(6) 9,9'-dicis-zeta-Carotene => 7,9,9'-tricis-Neurosporene. Reaction R09656. No gene is listed for this step.
(7) 7,9,9'-tricis-Neurosporene => 7,9,7',9'-tetracis-Lycopene. Reaction R09658. No gene is listed for this step.
(8) 7,9,7',9'-tetracis-Lycopene => Lycopene. Reaction R07512. No gene is listed for this step.
(9) From the product of step 2: 15-cis-Phytoene => all-trans-Phytofluene. 15-cis-Phytoene + Acceptor <=> all-trans-Phytofluene + Reduced acceptor (R09692, EC 1.3.99.28, 1.3.99.29, 1.3.99.31). Catalysed by phytoene desaturase: crtI (HH1059_06220).
(10) all-trans-Phytofluene => all-trans-zeta-Carotene. all-trans-Phytofluene + Acceptor <=> all-trans-zeta-Carotene + Reduced acceptor (R04787, EC 1.3.99.28, 1.3.99.29, 1.3.99.31). Catalysed by phytoene desaturase: crtI.
(11) all-trans-zeta-Carotene => all-trans-Neurosporene. all-trans-zeta-Carotene + Reduced acceptor + Oxygen <=> all-trans-Neurosporene + 2 H2O + Acceptor (R04798, EC 1.3.99.26, 1.3.99.28, 1.3.99.31). Catalysed by phytoene desaturase: crtI.
(12) all-trans-Neurosporene => Lycopene. all-trans-Neurosporene + Reduced acceptor + Oxygen <=> Lycopene + Acceptor + 2 H2O (R04800, EC 1.3.99.26, 1.3.99.31). Catalysed by phytoene desaturase: crtI.

## Further reactions
  Lycopene => 1-Hydroxy-1,2-dihydrolycopene. Lycopene + H2O <=> 1-Hydroxy-1,2-dihydrolycopene (R07519, EC 4.2.1.131). Catalysed by carotenoid 1,2-hydratase: HH1059_06240.
  Anhydrorhodovibrin => Rhodovibrin. Anhydrorhodovibrin + H2O <=> Rhodovibrin (R07522, EC 4.2.1.131). Catalysed by carotenoid 1,2-hydratase: HH1059_06240.
  trans,trans-Farnesyl diphosphate => Presqualene diphosphate. 2 trans,trans-Farnesyl diphosphate <=> Diphosphate + Presqualene diphosphate (R00702, EC 2.5.1.96). Catalysed by 4,4'-diapophytoene synthase: HH1059_01750.
  Presqualene diphosphate => 4,4'-Diapophytoene. Presqualene diphosphate <=> 4,4'-Diapophytoene + Diphosphate (R09793, EC 2.5.1.96). Catalysed by 4,4'-diapophytoene synthase: HH1059_01750.
  gamma-Carotene => 1'-Hydroxy-gamma-carotene. gamma-Carotene + H2O <=> 1'-Hydroxy-gamma-carotene (R07516, EC 4.2.1.131). Catalysed by carotenoid 1,2-hydratase: HH1059_06240.
  Prephytoene diphosphate => 15-cis-Phytoene. Prephytoene diphosphate <=> all-trans-Phytoene + Diphosphate (R07270, EC 2.5.1.32). Catalysed by 15-cis-phytoene synthase: HH1059_06230.
  all-trans-Neurosporene => Chloroxanthin. all-trans-Neurosporene + H2O <=> Chloroxanthin (R07532, EC 4.2.1.131). Catalysed by carotenoid 1,2-hydratase: HH1059_06240.
  Spheroidene => Hydroxyspheroidene. Spheroidene + H2O <=> Hydroxyspheroidene (R07536, EC 4.2.1.131). Catalysed by carotenoid 1,2-hydratase: HH1059_06240.
  Spheroidenone => Hydroxyspheroidenone. Spheroidenone + H2O <=> Hydroxyspheroidenone (R07539, EC 4.2.1.131). Catalysed by carotenoid 1,2-hydratase: HH1059_06240.
  3,4-Dihydroanhydrorhodovibrin => 3',4'-Dihydrorhodovibrin. 3,4-Dihydroanhydrorhodovibrin + H2O <=> 3',4'-Dihydrorhodovibrin (R07528, EC 4.2.1.131). Catalysed by carotenoid 1,2-hydratase: HH1059_06240.
  Chlorobactene => Hydroxychlorobactene. Chlorobactene + H2O <=> Hydroxychlorobactene (R07543, EC 4.2.1.131). Catalysed by carotenoid 1,2-hydratase: HH1059_06240.

The pathway described above: Carotenoid biosynthesis - Halorhodospira halochloris
KEGG pathway hhk00906
Class: Metabolism > Metabolism of terpenoids and polyketides

## Modules complete in this genome
  Lycopene biosynthesis, geranylgeranyl-PP => lycopene (M00097)
